Tetracycline biosynthesis in Mycobacterium attenuatum
Subsystem of 2341084.3 (emmamglass/ProbioticsAndWomensHealth), a genome-scale metabolic model of Mycobacterium attenuatum. It holds 5 reactions and 5 genes.
The model file names no subsystems; reactions are grouped by the subsystem or pathway that their identifiers have in BiGG, VMH, KEGG or MetaCyc, so a group may be only a fragment of its pathway.
Gene identifiers with a prefix, such as kau:B6264_18485, appear to be sequence matches in KEGG and can belong to other species.

- 6-Methylpretetramide + NADPH + O2 + H+ -> 4-Hydroxy-6-methylpretetramide + H2O + NADP in the cytosol. 6-methylpretetramide,NADPH:oxygen oxidoreductase (4-hydroxylating) (EC 1.14.-.-, 1.14.13.232), encoded by ag:AAZ78329 or kau:B6264_18485 or sci:B446_13370.
- Anhydro-7-chlorotetracycline + NADPH + O2 + H+ -> 5a,11a-Dehydro-7-chlorotetracycline + H2O + NADP in the cytosol. anhydrochlortetracycline,NADPH:oxygen oxidoreductase (6-hydroxylating) (EC 1.14.13.38), encoded by ag:AAZ78342.
- Anhydrotetracycline + NADPH + O2 + H+ -> 12-Dehydrotetracycline + H2O + NADP in the cytosol. anhydrotetracycline,NADPH:oxygen oxidoreductase (6-hydroxylating) (EC 1.14.13.38), encoded by ag:AAZ78342.
- NADPH + H+ + 12-Dehydrotetracycline <-> Tetracycline + NADP in the cytosol. rxn03758, encoded by kau:B6264_18540.
- (1S,4aS,11R,12R,12aR)-3-carbamoyl-1-(dimethylazaniumyl)-4a,7,11,12-tetrahydroxy-11-methyl-4,5,6-trioxo-1,4,4a,5,6,11,12,12a-octahydrotetracen-2-olate + NADPH + H+ <-> Oxytetracycline + NADP in the cytosol. R09192, encoded by kau:B6264_18540.